Lysine biosynthesis in unclassified Roseburia (metagenomic species pangenome msp_0885)
Subsystem of Gut microbiome atlas model msp_0885, a genome-scale metabolic model of unclassified Roseburia (metagenomic species pangenome msp_0885). It holds 13 reactions.
The model file names no subsystems; reactions are grouped by the subsystem or pathway that their identifiers have in BiGG, VMH, KEGG or MetaCyc, so a group may be only a fragment of its pathway.

1. 2-Hydroxybutane-1,2,4-tricarboxylate 2-oxoglutarate-lyase (rxn00202), EC 2.3.3.14, 4.1.3.21
   H2O + Acetyl-CoA + 2-Oxoglutarate -> CoA + H+ + Homocitrate  (cytosol)

2. L-2-Aminoadipate:2-oxoglutarate aminotransferase (rxn01423), EC 2.6.1.39
   2-Oxoglutarate + L-2-Aminoadipate <-> L-Glutamate + 2-Oxoadipate  (cytosol)

3. Acetyl-L,L-diaminopimelate aminotransferase (rxn03086), EC 2.6.1.-
   2-Oxoglutarate + N-acetyl-LL-2,6-diaminopimelate <-> L-Glutamate + L-2-Acetamido-6-oxopimelate  (cytosol)

4. N-Succinyl-L-2,6-diaminoheptanedioate:2-ocoglytarate (rxn03087), EC 2.6.1.17
   2-Oxoglutarate + N-Succinyl-L-2,6-diaminopimelate <-> L-Glutamate + N-Succinyl-L-2-amino-6-oxopimelate  (cytosol)

5. Acetyl-CoA:L-2,3,4,5-tetrahydrodipicolinate N2-acetyltransferase (rxn03030), EC 2.3.1.89
   H2O + Acetyl-CoA + tetrahydrodipicolinate <-> CoA + L-2-Acetamido-6-oxopimelate  (cytosol)

6. N6-Acetyl-LL-2,6-diaminoheptanedioate amidohydrolase (rxn01972), EC 3.5.1.47
   H2O + N-acetyl-LL-2,6-diaminopimelate -> Acetate + LL-2,6-Diaminopimelate  (cytosol)

7. LL-2,6-Diaminoheptanedioate 2-epimerase (rxn01974), EC 5.1.1.7
   LL-2,6-Diaminopimelate <-> meso-2,6-Diaminopimelate  (cytosol)

8. meso-2,6-Diaminoheptanedioate carboxy-lyase (rxn00313), EC 4.1.1.20
   H+ + meso-2,6-Diaminopimelate -> CO2 + L-Lysine  (cytosol)

9. UDP-N-acetylmuramoyl-L-alanyl-D-glutamate:meso-2,6- (rxn02011), EC 6.3.2.13
   ATP + meso-2,6-Diaminopimelate + UDP-N-acetylmuramoyl-L-alanyl-D-glutamate -> ADP + Phosphate + H+ + UDP-N-acetylmuramoyl-L-alanyl-D-gamma-glutamyl-meso-2-6-diaminopimelate  (cytosol)

10. UDP-N-acetylmuramoyl-L-alanyl-D-glutamyl-meso-2,6- (rxn03164), EC 6.3.2.10, 6.3.2.15
   ATP + Ala-Ala + UDP-N-acetylmuramoyl-L-alanyl-D-gamma-glutamyl-meso-2-6-diaminopimelate -> ADP + Phosphate + H+ + UDP-N-acetylmuramoyl-L-alanyl-D-glutamyl-6-carboxy-L-lysyl-D-alanyl- D-alanine  (cytosol)

11. LL-2,6-diaminoheptanedioate:2-oxoglutarate aminotransferase (rxn07441), EC 2.6.1.83
   2-Oxoglutarate + LL-2,6-Diaminopimelate -> H2O + L-Glutamate + H+ + tetrahydrodipicolinate  (cytosol)

12. 2,3,4,5-Tetrahydrodipicolinate:NAD+ oxidoreductase (rxn02928), EC 1.3.1.26
   NAD + tetrahydrodipicolinate <-> NADH + H+ + Dihydrodipicolinate  (cytosol)

13. 2,3,4,5-Tetrahydrodipicolinate:NADP+ oxidoreductase (rxn02929), EC 1.3.1.26
   NADP + tetrahydrodipicolinate <-> NADPH + H+ + Dihydrodipicolinate  (cytosol)